microRNA family: miR-145 (seed UCCAGUU)
Species: Xenopus tropicalis
Database: TargetScanHuman 8.0
Description: Members: xtr-miR-145 GUCCAGUUUUCCCAGGAAUCCCUU
Method: default predictions from seed matches in 3' UTRs; a lower score predicts stronger repression; sites lie in this species' sequence aligned to the human 3' UTR, and genes are matched by the human symbol

Cumulative weighted context++ score -0.4 or lower (22):
- fbxo34 (F-box protein 34)
- sema3a (semaphorin 3A)
- ddx49 (DEAD-box helicase 49)
- casz1 (castor zinc finger 1)
- trio (trio Rho guanine nucleotide exchange factor)
- rasa2 (RAS p21 protein activator 2)
- yes1 (YES proto-oncogene 1, Src family tyrosine kinase)
- podxl (podocalyxin like)
- CHST9
- acvr1b (activin A receptor type 1B)
- TSPYL5
- ppp3ca (protein phosphatase 3, catalytic subunit, alpha isozyme)
- rims1 (regulating synaptic membrane exocytosis 1)
- palm2akap2 (PALM2 and AKAP2 fusion)
- actg1 (actin gamma 1)
- mdfic (MyoD family inhibitor domain containing)
- arhgap12 (Rho GTPase activating protein 12)
- myrf (myelin regulatory factor)
- crybb3 (crystallin beta B3)
- uxs1 (UDP-glucuronate decarboxylase 1)
- nup62 (nucleoporin 62kDa)
- prpsap2 (phosphoribosyl pyrophosphate synthetase-associated protein 2)

Score from -0.4 to -0.2 (44):
- ccz1b (CCZ1 homolog B, vacuolar protein trafficking and biogenesis associated)
- colq (collagen-like tail subunit (single strand of homotrimer) of asymmetric acetylcholinesterase)
- tshz2 (teashirt zinc finger homeobox 2)
- hoxa5 (homeobox A5)
- gabarapl2 (GABA(A) receptor-associated protein like 2)
- rreb1 (ras responsive element binding protein 1)
- stk38l (serine/threonine kinase 38 like)
- ppp4r2 (protein phosphatase 4 regulatory subunit 2)
- magi2 (membrane associated guanylate kinase, WW and PDZ domain containing 2)
- camsap2 (calmodulin regulated spectrin associated protein family member 2)
- srgap1 (SLIT-ROBO Rho GTPase activating protein 1)
- TSPYL4
- mtus1 (microtubule associated scaffold protein 1)
- tbc1d15 (TBC1 domain family member 15)
- tmod3 (tropomodulin 3)
- scamp1 (secretory carrier membrane protein 1)
- eea1 (early endosome antigen 1)
- rab8a (RAB8A, member RAS oncogene family)
- mycn (MYCN proto-oncogene, bHLH transcription factor)
- srrm1 (serine and arginine repetitive matrix 1)
- cacna1d (calcium channel, voltage-dependent, L type, alpha 1D subunit)
- pbx3 (pre-B-cell leukemia homeobox 3)
- ppp4r1l (protein phosphatase 4 regulatory subunit 1 like)
- qki (QKI, KH domain containing, RNA binding)
- nuak1 (NUAK family kinase 1)
- sun1 (Sad1 and UNC84 domain containing 1)
- cox4i1 (cytochrome c oxidase subunit IV isoform 1)
- pdcd4 (programmed cell death 4)
- rev3l (REV3 like, DNA directed polymerase zeta catalytic subunit)
- gbp2 (guanylate binding protein 2, interferon-inducible)
- rbm20 (RNA binding motif protein 20)
- rfx3 (regulatory factor X3)
- AL354993.1
- ebf3 (EBF transcription factor 3)
- dock9 (dedicator of cytokinesis 9)
- atxn2 (ataxin 2)
- znf521 (zinc finger protein 521)
- bach2 (BTB domain and CNC homolog 2)
- tbx20 (T-box 20)
- pkn2 (protein kinase N2)
- map3k7cl (MAP3K7 C-terminal like)
- plcl2 (phospholipase C like 2)
- nav3 (neuron navigator 3)
- dach1 (dachshund family transcription factor 1)

Score weaker than -0.2, or not scored (84):
- dusp6 (dual specificity phosphatase 6)
- maf (v-maf avian musculoaponeurotic fibrosarcoma oncogene homolog)
- zeb2 (zinc finger E-box binding homeobox 2)
- glis3 (GLIS family zinc finger 3)
- tomm40 (translocase of outer mitochondrial membrane 40 homolog)
- sox11 (SRY-box 11)
- dlc1 (DLC1 Rho GTPase activating protein)
- kpnb1 (karyopherin (importin) beta 1)
- larp4b (La ribonucleoprotein domain family member 4B)
- nfib (nuclear factor I B)
- sp3 (Sp3 transcription factor)
- klf4 (KLF transcription factor 4)
- ccn1 (cellular communication network factor 1)
- rapgef2 (Rap guanine nucleotide exchange factor 2)
- zbtb10 (zinc finger and BTB domain containing 10)
- elf2 (E74 like ETS transcription factor 2)
- aff4 (AF4/FMR2 family member 4)
- akap12 (A-kinase anchoring protein 12)
- arhgap24 (Rho GTPase activating protein 24)
- frmpd4 (FERM and PDZ domain containing 4)
- erg (v-ets avian erythroblastosis virus E26 oncogene homolog)
- acvr2a (activin A receptor type 2A)
- hipk3 (homeodomain interacting protein kinase 3)
- gnb1 (guanine nucleotide binding protein (G protein), beta polypeptide 1)
- abca1 (ATP binding cassette subfamily A member 1)
- arid2 (AT-rich interaction domain 2)
- dyrk1a (dual specificity tyrosine-(Y)-phosphorylation regulated kinase 1A)
- lmnb2 (lamin B2)
- slc20a2 (solute carrier family 20 (phosphate transporter), member 2)
- adamts5 (ADAM metallopeptidase with thrombospondin type 1 motif 5)
- stim2 (stromal interaction molecule 2)
- ankrd28 (ankyrin repeat domain 28)
- tet2 (tet methylcytosine dioxygenase 2)
- ipmk (inositol polyphosphate multikinase)
- arhgap21 (Rho GTPase activating protein 21)
- psen1 (presenilin 1)
- tgfb2 (transforming growth factor beta 2)
- bbip1 (BBSome interacting protein 1)
- mier3 (mesoderm induction early response 1, family member 3)
- zcchc2 (zinc finger, CCHC domain containing 2)
- fgf14 (fibroblast growth factor 14)
- ccnd2 (cyclin D2)
- ermp1 (endoplasmic reticulum metallopeptidase 1)
- msi2 (musashi RNA binding protein 2)
- RP11-192H23.4
- psmg1 (proteasome (prosome, macropain) assembly chaperone 1)
- MYL12A
- rasa1 (RAS p21 protein activator (GTPase activating protein) 1)
- ddx6 (DEAD-box helicase 6)
- fgf10 (fibroblast growth factor 10)
- srrd (SRR1 domain containing)
- vgll4 (vestigial like family member 4)
- atosa (atos homolog A)
- fxr1 (FMR1 autosomal homolog 1)
- zfhx4 (zinc finger homeobox 4)
- kcnc2 (potassium channel, voltage gated Shaw related subfamily C, member 2)
- fli1 (Fli-1 proto-oncogene, ETS transcription factor)
- garre1 (granule associated Rac and RHOG effector 1)
- pank3 (pantothenate kinase 3)
- jmjd1c (jumonji domain containing 1C)
- znf423 (zinc finger protein 423)
- ino80 (INO80 complex ATPase subunit)
- nfia (nuclear factor I/A)
- sema6a (semaphorin 6A)
- auts2 (AUTS2, activator of transcription and developmental regulator)
- ywhag (tyrosine 3-monooxygenase/tryptophan 5-monooxygenase activation protein gamma)
- akirin2 (akirin 2)
- aptx (aprataxin)
- meis1 (Meis homeobox 1)
- ago3 (argonaute 3, RISC catalytic component)
- camk1d (calcium/calmodulin dependent protein kinase ID)
- orc4 (origin recognition complex subunit 4)
- actb (actin, beta)
- col11a1 (collagen type XI alpha 1 chain)
- dag1 (dystroglycan 1)
- btg1 (B-cell translocation gene 1, anti-proliferative)
- rock1 (Rho-associated, coiled-coil containing protein kinase 1)
- gdpd5 (glycerophosphodiester phosphodiesterase domain containing 5)
- zswim6 (zinc finger SWIM-type containing 6)
- map3k1 (mitogen-activated protein kinase kinase kinase 1)
- atad2b (ATPase family, AAA domain containing 2B)
- epc1 (enhancer of polycomb homolog 1)
- cdh2 (cadherin 2)
- ngly1 (N-glycanase 1)
